AGORA2 Sutterella parvirubra YIT 11816: Folate metabolism
Organism: Sutterella parvirubra YIT 11816
20 reactions and 12 genes.

1. dihydropteroate synthase, EC 2.5.1.15
   2-Amino-4-hydroxy-6-hydroxymethyl-7,8-dihydropteridine + 4-Aminobenzoate -> Dihydropteroate + H2O  (cytosol)
   Genes: g.27712.CDS.402

2. dihydrofolate synthase, EC 6.3.2.12
   ATP + Dihydropteroate + L-glutamate -> ADP + 7,8-Dihydrofolate + H+ + phosphate  (cytosol)
   Genes: g.27712.CDS.1484 and g.27712.CDS.1484

3. dihydrofolate reductase, EC 1.5.1.3
   7,8-Dihydrofolate + NADP+ <-> Folate + NADPH  (cytosol)
   Genes: g.27712.CDS.452

4. Dihydrofolate Reductase, EC 1.5.1.3
   7,8-Dihydrofolate + H+ + NADPH <-> NADP+ + 5,6,7,8-Tetrahydrofolate  (cytosol)
   Genes: g.27712.CDS.452

5. TetrahydrofolateL-glutamate gamma-ligase (ADP-forming), EC 6.3.2.17
   ATP + L-glutamate + 5,6,7,8-Tetrahydrofolate -> ADP + H+ + phosphate + Tetrahydrofolyl-[Glu](2)  (cytosol)
   Genes: g.27712.CDS.1484 and g.27712.CDS.1484

6. Formate-Tetrahydrofolate Ligase, EC 6.3.2.17
   ATP + Formate + 5,6,7,8-Tetrahydrofolate -> 10-Formyltetrahydrofolate + ADP + phosphate  (cytosol)
   Genes: g.27712.CDS.49

7. Folylpolyglutamate Synthetase (10Fthf), EC 6.3.2.17
   10-Formyltetrahydrofolate + ATP + 4 L-glutamate -> 10-formyltetrahydrofolate-[Glu](5) + ADP + 3 H2O + H+ + phosphate  (cytosol)
   Genes: g.27712.CDS.1484 and g.27712.CDS.1484

8. Methenyltetrahydrofolate Cyclohydrolase, EC 3.5.4.9
   H2O + 5,10-Methenyltetrahydrofolate <-> 10-Formyltetrahydrofolate + H+  (cytosol)
   Genes: g.27712.CDS.49 or (g.27712.CDS.1879 and g.27712.CDS.1879)

9. Glutamate formiminotransferase (EC 2.1.2.5) @ Glutamate formyltransferase
   5-Formiminotetrahydrofolate + L-glutamate <-> N-Formimidoyl-L-glutamate + H+ + 5,6,7,8-Tetrahydrofolate  (cytosol)
   Genes: g.27712.CDS.1427

10. Glycine Cleavage System, EC 2.1.2.10
   Glycine + NAD+ + 5,6,7,8-Tetrahydrofolate -> CO2 + 5,10-Methylenetetrahydrofolate + NADH + Ammonium  (cytosol)
   Genes: g.27712.CDS.1299

11. Methylenetetrahydrofolate Dehydrogenase (NADP), EC 1.5.1.5
   5,10-Methylenetetrahydrofolate + NADP+ <-> 5,10-Methenyltetrahydrofolate + NADPH  (cytosol)
   Genes: g.27712.CDS.1879 and g.27712.CDS.1879

12. aminomethyltransferase
   5-formyltetrahydrofolate(2-) + H+ <-> H2O + 5,10-Methenyltetrahydrofolate  (cytosol)
   Genes: g.27712.CDS.1299

13. 5-Methyltetrahydrofolate:NAD+ Oxidoreductase / Ec:1.5.1.20
   5-Methyltetrahydrofolate + NAD+ <-> 2 H+ + 5,10-Methylenetetrahydrofolate + NADH  (cytosol)

14. 5-Formethyltetrahydrofolate Cyclo-Ligase, EC 6.3.3.2
   5-formyltetrahydrofolate(2-) + ATP -> ADP + 5,10-Methenyltetrahydrofolate + phosphate  (cytosol)
   Genes: g.27712.CDS.1758

15. 2-amino-4-hydroxy-6-hydroxymethyldihydropteridine diphosphokinase, EC 2.7.6.3
   2-Amino-4-hydroxy-6-hydroxymethyl-7,8-dihydropteridine + ATP -> 2-Amino-4-hydroxy-6-hydroxymethyl-7,8-dihydropteridine diphosphate + AMP + H+  (cytosol)
   Genes: g.27712.CDS.245

16. dihydropteroate synthase, EC 2.5.1.15
   2-Amino-4-hydroxy-6-hydroxymethyl-7,8-dihydropteridine diphosphate + 4-Aminobenzoate -> Dihydropteroate + Diphosphate  (cytosol)
   Genes: g.27712.CDS.402

17. GTP 7, 8-8, 9-Dihydrolase, EC 3.5.4.16
   GTP + H2O -> Formamidopyrimidine nucleoside triphosphate  (cytosol)
   Genes: g.27712.CDS.408 or g.27712.CDS.462 or g.27712.CDS.1434

18. Formamidopyrimidine Nucleoside Triphosphate 7, 8-8, 9-Dihydrolase, EC 3.5.4.16
   Formamidopyrimidine nucleoside triphosphate + H2O -> 2,5-Diaminopyrimidine nucleoside triphosphate + Formate + H+  (cytosol)
   Genes: g.27712.CDS.408 or g.27712.CDS.462 or g.27712.CDS.1434

19. GTP 7, 8-8, 9-Dihydrolase, EC 3.5.4.16
   2,5-Diaminopyrimidine nucleoside triphosphate -> 2,5-Diamino-6-(5-triphosphoryl-3,4-trihydroxy-2-oxopentyl)- amino-4-oxopyrimidine  (cytosol)
   Genes: g.27712.CDS.408 or g.27712.CDS.462 or g.27712.CDS.1434

20. 2-Amino-4-Hydroxy-6- (Erythro-1, 2, 3-Trihydroxypropyl) Dihydropteridine Triphosphate 7, 8-8, 9-Dihydrolase, EC 3.5.4.16
   7,8-dihydroneopterin 3-triphosphate(4-) + H2O -> 2,5-Diamino-6-(5-triphosphoryl-3,4-trihydroxy-2-oxopentyl)- amino-4-oxopyrimidine  (cytosol)
   Genes: g.27712.CDS.408 or g.27712.CDS.462 or g.27712.CDS.1434

Genes: g.27712.CDS.452, g.27712.CDS.1484, g.27712.CDS.402, g.27712.CDS.1299, g.27712.CDS.1758, g.27712.CDS.49, g.27712.CDS.1427, g.27712.CDS.245, g.27712.CDS.1879, g.27712.CDS.408, g.27712.CDS.462, g.27712.CDS.1434